L-alanine degradation via transaminase pathway in Suhomyces tanzawaensis NRRL Y-17324

Class: Amino-acid degradation. Proteins placed by automatic annotation (unreviewed entries).

Other members. Genes: CANTADRAFT_250464 (A0A1E4SIE7)
